CRISPR-Cas system in Hydrogenibacillus N12

Genome GCF_019645935.1 (Bacilli); 16 of 46 orthologous groups present.

- Cas3, CRISPR-Cas type I system-associated endonuclease/helicase Cas3 (COG1203): K2M58_RS09280 (WP_252393439.1, 553 aa), K2M58_RS12470 (WP_289628259.1, 614 aa)
- Cmr4, CRISPR-Cas system type III CMR-effector complex subunit Cmr4, RAMP superfamily Cas7 group (COG1336): K2M58_RS01225 (WP_220677952.1, 295 aa), K2M58_RS09230 (WP_220677319.1, 322 aa)
- Cas2, CRISPR/Cas system-associated endoribonuclease Cas2 (COG1343): K2M58_RS09190 (WP_252393438.1, 122 aa)
- Cas10, CRISPR/Cas system-associated protein Cas10, large subunit of type III CRISPR-Cas systems, contains HD superfamily nuclease domain (COG1353): K2M58_RS01210 (WP_220677949.1, 637 aa), K2M58_RS09240 (WP_289628243.1, 301 aa), K2M58_RS09255 (WP_220677322.1, 324 aa)
- Cmr1, CRISPR-Cas system type III CMR-effector complex subunit Cmr1, RAMP superfamily Cas7 group (COG1367): K2M58_RS01220 (WP_220677951.1, 564 aa), K2M58_RS09260 (WP_220677323.1, 355 aa)
- Cas4, CRISPR/Cas system-associated exonuclease Cas4, RecB family (COG1468): K2M58_RS09200 (WP_220677313.1, 192 aa), K2M58_RS09270 (WP_220677325.1, 192 aa)
- Cas1, CRISPR-Cas system-associated integrase Cas1 (COG1518): K2M58_RS01350 (WP_220677973.1, 298 aa), K2M58_RS09195 (WP_220678875.1, 333 aa), K2M58_RS09265 (WP_220677324.1, 69 aa)
- Cas6, CRISPR/Cas system endoribonuclease Cas6, RAMP superfamily (COG1583): K2M58_RS09275 (WP_220677326.1, 258 aa)
- Cmr6, CRISPR/Cas system CMR subunit Cmr6, Cas7 group, RAMP superfamily (COG1604): K2M58_RS01235 (WP_220677953.1, 273 aa), K2M58_RS09220 (WP_220677317.1, 298 aa)
- Cmr3, CRISPR-Cas system type III CMR-effector complex subunit Cmr3, RAMP superfamily Cas5 group (COG1769): K2M58_RS01215 (WP_220677950.1, 419 aa), K2M58_RS09235 (WP_220677320.1, 385 aa)
- Cas7, CRISPR-Cas system type I effector complex subunit Cas7,  RAMP superfamily (COG1857): K2M58_RS09290 (WP_220677329.1, 312 aa)
- Cmr5, CRISPR-Cas system type III CMR-effector complex small subunit Cmr5 (COG3337): K2M58_RS01230 (WP_066198744.1, 138 aa), K2M58_RS09225 (WP_220677318.1, 165 aa)
- Csm6, CRISPR-Cas system-associated protein Csm6, contains CARF domain (COG4006): K2M58_RS09210 (WP_220677315.1, 367 aa)
- Cas6e, CRISPR-Cas system endoribonuclease Cas6e, RAMP superfamily (COG5934): K2M58_RS01335 (WP_220677970.1, 399 aa)
- Cas8e, CRISPR-Cas system type I-E effector complex large subunit Cas8e (COG5942): K2M58_RS01325 (WP_220677968.1, 531 aa)
- Cse2gr11, CRISPR-Cas system type I-E effector complex small subunit Cse2 (COG5949): K2M58_RS01330 (WP_220677969.1, 171 aa)
Not found in this genome: Csm5 (COG1332), Csm3 (COG1337), Csm2 (COG1421), Csx1 (COG1517), Csm4 (COG1567), Cas5 (COG1688), Cas3 (COG2254), Csa3 (COG3415), Cas9 (COG3513), Cas7 (COG3649), Cas4 (COG4343), Cas6a (COG5551), Cas10d (COG5930), Cas12a (COG5931), Cas3f (COG5932), Cas5f (COG5933), Cas6f (COG5935), Cas7f (COG5936), Cas8a4 (COG5937), Cas8b1 (COG5938), Cas8b2 (COG5939), Cas8b3 (COG5940), Cas8c (COG5941), Cas8f (COG5943), Cas8g1 (COG5944), Csb1gr7 (COG5945), Csb5gr5 (COG5946), Csc1gr5 (COG5947), Csc2gr7 (COG5948), Csx10gr5 (COG5950)
